# Staphylococcus aureus O326

Carbohydrate-active enzymes of this genome, by CAZy family (locus or protein name [GenBank protein]).
Taxonomy ID: 1280
Lineage: cellular organisms; Bacteria; Bacillati; Bacillota; Bacilli; Caryophanales; Staphylococcaceae; Staphylococcus
Glycoside Hydrolases (GH) in 13 proteins; GlycosylTransferases (GT) in 22 proteins; Polysaccharide Lyases (PL) in 1 proteins; Carbohydrate Esterases (CE) in 2 proteins; Carbohydrate-Binding Modules (CBM) in 6 proteins

GH1
  SaO326_00209 [AYC77044.1]
  SaO326_02094 (LacG) [AYC78832.1]
GH13
  SaO326_00470 [AYC77299.1]
  SaO326_01404 (MalA) [AYC78200.1]
GH32
  SaO326_01938 [AYC78692.1]
GH73
  SaO326_02532 [AYC79260.1]
  SaO326_01653 [AYC78448.1]
  SaO326_00965 [AYC77770.1]
GH170
  SaO326_00139 [AYC76976.1]
GHnc
  SaO326_01996 [AYC78745.1]
  SaO326_00309 (TmP) [AYC77142.1]
  SaO326_01802 [AYC78557.1]
  SaO326_02456 [AYC79185.1]
GT2
  SaO326_00654 (TagX) [AYC77467.1]
  SaO326_00200 [AYC77035.1]
  SaO326_00716 [AYC77529.1]
  SaO326_02555 [AYC79279.1]
  SaO326_02450 [AYC79179.1]
GT4
  SaO326_01360 (BshA) [AYC78157.1]
  SaO326_00948 (fragment) [AYC77754.1]
  SaO326_00577 [AYC77390.1]
  SaO326_00576 [AYC77389.1]
  SaO326_02536 (Gtf1) [AYC79264.1]
  SaO326_00110 [AYC76947.1]
  SaO326_00080 [AYC76919.1]
GT8
  SaO326_02535 [AYC79263.1]
GT26
  SaO326_00650 (TagA) [AYC77463.1]
GT28
  SaO326_00928 (UgtP) [AYC77736.1]
  SaO326_01322 (MurG) [AYC78121.1]
GT51
  SaO326_01352 (Pbp2) [AYC78149.1]
  SaO326_01786 [AYC78542.1]
  SaO326_01610 [AYC78405.1]
GT119
  SaO326_01022 [AYC77827.1]
  SaO326_01985 [AYC78734.1]
GTnc
  SaO326_00106 [AYC76943.1]
PL8
  SaO326_02106 [AYC78844.1]
CE4
  SaO326_02557 (IcaB) [AYC79281.1]
CE9
  SaO326_00713 [AYC77526.1]
CBM50
  SaO326_01155 [AYC77956.1]
  SaO326_00061 [AYC76900.1]
  SaO326_00766 [AYC77577.1]
  SaO326_01380 (EbpS) [AYC78177.1]
CBM50+CBM50
  SaO326_00678 [AYC77491.1]
CBM50+CBM50+CBM50
  SaO326_00459 [AYC77289.1]